A KEGG organism pathway
Organism: Hymenobacter psoromatis (Prokaryotes > Bacteria > Bacteroidota > Hymenobacter)
Genes are placed on KEGG's reference pathway by orthology. The organism may not use every step.

Reaction sequence 1
1) D-Galacturonate <=> D-Tagaturonate (R01983, EC 5.3.1.12). Catalysed by glucuronate isomerase: A0257_06970.
2) D-Tagaturonate => D-Altronate. D-Altronate + NAD+ <=> D-Tagaturonate + NADH + H+ (R02555, EC 1.1.1.58). Catalysed by tagaturonate reductase: A0257_06960.
3) D-Altronate => 2-Dehydro-3-deoxy-D-gluconate. D-Altronate <=> 2-Dehydro-3-deoxy-D-gluconate + H2O (R01540, EC 4.2.1.7). Catalysed by altronate hydrolase: A0257_06965.
4) 2-Dehydro-3-deoxy-D-gluconate <=> 2-Dehydro-3-deoxy-6-phospho-D-gluconate. ATP + 2-Dehydro-3-deoxy-D-gluconate <=> ADP + 2-Dehydro-3-deoxy-6-phospho-D-gluconate (R01541, EC 2.7.1.45). Catalysed by 2-dehydro-3-deoxygluconokinase: A0257_06975.
5) 2-Dehydro-3-deoxy-6-phospho-D-gluconate <=> Pyruvate + D-Glyceraldehyde 3-phosphate. 2-Dehydro-3-deoxy-6-phospho-D-gluconate <=> D-Glyceraldehyde 3-phosphate + Pyruvate (R05605, EC 4.1.2.14). Catalysed by 2-dehydro-3-deoxyphosphogluconate aldolase / (4S)-4-hydroxy-2-oxoglutarate aldolase: A0257_06980.

Further reactions
* UDP-glucose <=> UDP-glucuronate. UDP-glucose + H2O + 2 NAD+ <=> UDP-glucuronate + 2 NADH + 2 H+ (R00286, EC 1.1.1.22). Catalysed by UDPglucose 6-dehydrogenase: A0257_08285.
* beta-D-Glucuronoside => D-Glucuronate. H2O + beta-D-Glucuronoside <=> D-Glucuronate + Alcohol (R01478, EC 3.2.1.31). Catalysed by beta-glucuronidase: A0257_09420.
* D-Xylulose <=> D-Xylulose 5-phosphate. ATP + D-Xylulose <=> ADP + D-Xylulose 5-phosphate (R01639, EC 2.7.1.17). Catalysed by xylulokinase: A0257_05035.
* Pectin => Pectate. Pectin + n H2O <=> n Methanol + Pectate (R02362, EC 3.1.1.11). Catalysed by pectinesterase: A0257_06930, A0257_06935, A0257_03980.
* D-Glucuronate <=> D-Fructuronate (R01482, EC 5.3.1.12). Catalysed by glucuronate isomerase: A0257_06970.
* D-Mannonate <=> 2-Dehydro-3-deoxy-D-gluconate. D-Mannonate <=> 2-Dehydro-3-deoxy-D-gluconate + H2O (R05606, EC 4.2.1.8). Catalysed by mannonate dehydratase: A0257_10865.
* D-Xylose <=> D-Xylulose (R01432, EC 5.3.1.5). Catalysed by xylose isomerase: A0257_05030.
* 5-Dehydro-4-deoxy-D-glucuronate <=> (4S)-4,6-Dihydroxy-2,5-dioxohexanoate (R04383, EC 5.3.1.17). Catalysed by 4-deoxy-L-threo-5-hexosulose-uronate ketol-isomerase: A0257_18010.
* 4-Deoxy-L-threo-hex-4-enopyranuronate <=> 5-Dehydro-4-deoxy-D-glucuronate (R13196, EC 4.2.99.25). Catalysed by unsaturated pyranuronate lyase: A0257_19775, A0257_09175.
* 2-Dehydro-3-deoxy-D-gluconate <=> (4S)-4,6-Dihydroxy-2,5-dioxohexanoate. 2-Dehydro-3-deoxy-D-gluconate + NAD+ <=> (4S)-4,6-Dihydroxy-2,5-dioxohexanoate + NADH + H+ (R01542, EC 1.1.1.127). Catalysed by 2-dehydro-3-deoxy-D-gluconate 5-dehydrogenase: A0257_18015.
* D-Ribulose 5-phosphate <=> D-Xylulose 5-phosphate (R01529, EC 5.1.3.1). Catalysed by ribulose-phosphate 3-epimerase: A0257_04015.
* L-Arabinose <=> L-Ribulose (R01761, EC 5.3.1.4). Catalysed by L-arabinose isomerase: A0257_02920.
* L-Ribulose 5-phosphate <=> D-Xylulose 5-phosphate (R05850, EC 5.1.3.4). Catalysed by L-ribulose-5-phosphate 4-epimerase: araD (A0257_02915).

This pathway is Pentose and glucuronate interconversions - Hymenobacter psoromatis.
KEGG pathway hyp00040
Class: Metabolism > Carbohydrate metabolism

Modules complete in this genome
* Galacturonate degradation, bacteria, galacturonate => pyruvate + glyceraldehyde-3P (M00631)
